Organism: Erigeron canadensis
Source: MapMan bin assignment (PLAZA 5.0)

Genes assigned to this bin (3):
- ECA233G4311
- ECA240G0168
- ECA246G0604

MapMan bin: Solute transport > channels > fluoride anion export channel (FEX)
Identifier: 24.3.16
Parent bin: Solute transport > channels
